MapMan bin: RNA biosynthesis > RNA polymerase II-dependent transcription > transcription co-activation > TFIId complex > component TAF15
Species: Arabidopsis thaliana
Database: MapMan bin assignment (MapMan store resource 532)
Identifier: 15.3.4.2.10
Parent bin: RNA biosynthesis > RNA polymerase II-dependent transcription > transcription co-activation > TFIId complex

Genes assigned to this bin (1):
- TAF15 (TBP-associated factor 15)
